Organism: Orbus hercynius. Proteins placed by automatic annotation (unreviewed entries).

Sub-pathway: IMP from 5-formamido-1-(5-phospho-D-ribosyl)imidazole-4-carboxamide
Step 1 of 1: IMP cyclohydrolase (EC 3.5.4.10); phosphoribosylaminoimidazolecarboxamide formyltransferase (EC 2.1.2.3). Genes: purH (DES39_1997, A0A495RBS8)
  IMP + H2O = 5-formamido-1-(5-phospho-D-ribosyl)imidazole-4-carboxamide [RHEA:18445]
  (6R)-10-formyltetrahydrofolate + 5-amino-1-(5-phospho-beta-D-ribosyl)imidazole-4-carboxamide = 5-formamido-1-(5-phospho-D-ribosyl)imidazole-4-carboxamide + (6S)-5,6,7,8-tetrahydrofolate [RHEA:22192]

Sub-pathway: N(1)-(5-phospho-D-ribosyl)glycinamide from 5-phospho-alpha-D-ribose 1-diphosphate
Step 1 of 2: amidophosphoribosyltransferase (EC 2.4.2.14). Genes: purF (DES39_1948, A0A495RB78)
  5-phospho-beta-D-ribosylamine + L-glutamate + diphosphate = 5-phospho-alpha-D-ribose 1-diphosphate + L-glutamine + H2O [RHEA:14905]
Step 2 of 2: phosphoribosylamine--glycine ligase (EC 6.3.4.13). Genes: purD (DES39_1998, A0A495RBC5)
  5-phospho-beta-D-ribosylamine + glycine + ATP = N(1)-(5-phospho-beta-D-ribosyl)glycinamide + ADP + phosphate + H(+) [RHEA:17453]

Sub-pathway: N(2)-formyl-N(1)-(5-phospho-D-ribosyl)glycinamide from N(1)-(5-phospho-D-ribosyl)glycinamide (10-formyl THF route)
Step 1 of 1: phosphoribosylglycinamide formyltransferase 1 (EC 2.1.2.2). Genes: purN (DES39_0054, A0A495RHE9)
  N(1)-(5-phospho-beta-D-ribosyl)glycinamide + (6R)-10-formyltetrahydrofolate = N(2)-formyl-N(1)-(5-phospho-beta-D-ribosyl)glycinamide + (6S)-5,6,7,8-tetrahydrofolate + H(+) [RHEA:15053]

Sub-pathway: 5-amino-1-(5-phospho-D-ribosyl)imidazole from N(2)-formyl-N(1)-(5-phospho-D-ribosyl)glycinamide
Step 1 of 2: phosphoribosylformylglycinamidine synthase (EC 6.3.5.3). Genes: purL (DES39_1857, A0A495RAY9)
  N(2)-formyl-N(1)-(5-phospho-beta-D-ribosyl)glycinamide + L-glutamine + ATP + H2O = 2-formamido-N(1)-(5-O-phospho-beta-D-ribosyl)acetamidine + L-glutamate + ADP + phosphate + H(+) [RHEA:17129]
Step 2 of 2: phosphoribosylformylglycinamidine cyclo-ligase (EC 6.3.3.1). Genes: purM (DES39_0055, A0A495RH84)
  2-formamido-N(1)-(5-O-phospho-beta-D-ribosyl)acetamidine + ATP = 5-amino-1-(5-phospho-beta-D-ribosyl)imidazole + ADP + phosphate + H(+) [RHEA:23032]

Sub-pathway: 5-amino-1-(5-phospho-D-ribosyl)imidazole-4-carboxylate from 5-amino-1-(5-phospho-D-ribosyl)imidazole (N5-CAIR route)
Step 1 of 2: 5-(carboxyamino)imidazole ribonucleotide synthase (EC 6.3.4.18). Genes: purK (DES39_0239, A0A495RI91)
  5-amino-1-(5-phospho-beta-D-ribosyl)imidazole + hydrogencarbonate + ATP = 5-carboxyamino-1-(5-phospho-D-ribosyl)imidazole + ADP + phosphate + 2 H(+) [RHEA:19317]
Step 2 of 2: 5-(carboxyamino)imidazole ribonucleotide mutase (EC 5.4.99.18). Genes: purE (DES39_0238, A0A495RI48)
  5-carboxyamino-1-(5-phospho-D-ribosyl)imidazole + H(+) = 5-amino-1-(5-phospho-D-ribosyl)imidazole-4-carboxylate [RHEA:13193]

Sub-pathway: 5-amino-1-(5-phospho-D-ribosyl)imidazole-4-carboxamide from 5-amino-1-(5-phospho-D-ribosyl)imidazole-4-carboxylate
Step 1 of 2: phosphoribosylaminoimidazolesuccinocarboxamide synthase (EC 6.3.2.6). Genes: purC (DES39_1022, A0A495RK98)
  5-amino-1-(5-phospho-D-ribosyl)imidazole-4-carboxylate + L-aspartate + ATP = (2S)-2-[5-amino-1-(5-phospho-beta-D-ribosyl)imidazole-4-carboxamido]succinate + ADP + phosphate + 2 H(+) [RHEA:22628]
Step 2 of 2: adenylosuccinate lyase (EC 4.3.2.2). Genes: DES39_0448 (A0A495RIQ7)
  (2S)-2-[5-amino-1-(5-phospho-beta-D-ribosyl)imidazole-4-carboxamido]succinate = 5-amino-1-(5-phospho-beta-D-ribosyl)imidazole-4-carboxamide + fumarate [RHEA:23920]
  N(6)-(1,2-dicarboxyethyl)-AMP = fumarate + AMP [RHEA:16853]

Pathway: IMP biosynthesis via de novo pathway (purine metabolism) in Orbus hercynius.
